Organism: Oryza sativa ssp. japonica
Source: MapMan bin assignment (PLAZA 5.0)

Proteome (113):
LOC4348846, LOC9266562, LOC4335607, LOC4325282, LOC4351604, LOC4338938, LOC4333317, LOC4342953, LOC107277606, LOC4341969, LOC4344265, LOC4326782, LOC4326469, LOC9267955, LOC4343415, LOC4347487, LOC4339573, LOC4327999, Os01g0924800, LOC4329034, LOC9271790, LOC4325100, LOC9268245, LOC4350098, LOC4331014,
LOC4339011, LOC4330425, LOC4339625, LOC4342219, LOC4333387, LOC107277419, LOC4343529, LOC4347522, LOC4325065, LOC4339162, LOC4342563, LOC4327087, LOC4347232, LOC4346123, LOC4330020, LOC4336140, LOC4350406, 60SP0, LOC4345669, LOC4325892, LOC4327004, LOC107276117, LOC4343124, LOC4331562, LOC4336307,
LOC4328048, LOC4339475, LOC9266412, LOC4349409, LOC4336914, LOC9270965, LOC4337928, LOC4329540, LOC4327391, LOC4340887, LOC9266191, LOC4325478, LOC4323904, LOC4351513, Os03g0755700, LOC4332793, LOC4332773, LOC4346540, LOC4346195, LOC4327587, LOC4333083, LOC4338517, Os08g0541950, LOC4337849, LOC4330946,
LOC4336397, RPL3B, LOC4334154, LOC9268174, LOC9268459, LOC4327674, RPL7A-1, LOC4347422, LOC4338077, LOC9266027, LOC4329423, LOC4331011, LOC9271934, LOC4332802, LOC4344261, LOC4339923, LOC4331176, LOC4329831, LOC4347488, LOC4328472, LOC107275423, LOC4336856, LOC4352560, LOC4328826, LOC4333306,
LOC4329171, LOC4341262, LOC4345009, LOC4343261, LOC4339572, LOC4349791, LOC4343884, LOC4344696, LOC4344579, LOC4331122, LOC9268508, LOC4324441, LOC9272589

Processome (41):
- LOC4323989 (ribosome production factor 2 homolog)
- LOC4325442 (guanine nucleotide-binding protein-like NSN1)
- LOC4326910 (eukaryotic translation initiation factor 6-2)
- LOC4329604 (uncharacterized LOC4329604)
- LOC4330579 (26S rRNA (cytosine-C(5))-methyltransferase NOP2B)
- LOC4331462 (G-patch domain-containing protein 1)
- LOC4332803 (peter Pan-like protein)
- LOC4332852 (nuclear/nucleolar GTPase 2-like)
- LOC4333574 (GTPase LSG1-2)
- LOC4333588 (uncharacterized LOC4333588)
- LOC4333814 (pescadillo homolog)
- LOC4334461 (RNA-binding protein 28)
- LOC4334625 (uncharacterized LOC4334625)
- LOC4337459 (ribosome biogenesis regulatory protein homolog)
- LOC4337783 (ribosome biogenesis protein NOP53)
- LOC4338500 (ERBB-3 BINDING PROTEIN 1)
- LOC4338564 (nucleolar protein 16)
- LOC4340048 (uncharacterized LOC4340048)
- LOC4341106 (nucleolar complex-associated protein 3)
- LOC4341920 (cytoplasmic 60S subunit biogenesis factor REI1 homolog 1)
- LOC4342993 (protein ROOT INITIATION DEFECTIVE 3)
- LOC4343215 (probable rRNA-processing protein EBP2 homolog)
- LOC4343330 (uncharacterized LOC4343330)
- LOC4343819 (ribosome biogenesis protein WDR12 homolog)
- LOC4344055 (eukaryotic translation initiation factor 6-2)
- LOC4344253 (ribosome biogenesis protein NSA2 homolog)
- LOC4344458 (uncharacterized LOC4344458)
- LOC4345558 (uncharacterized LOC4345558)
- LOC4346346 (uncharacterized LOC4346346)
- LOC4346414 (protein SLOW WALKER 2)
- LOC4347787 (26S rRNA (cytosine-C(5))-methyltransferase NOP2B)
- LOC4347950 (notchless protein homolog)
- LOC4349000 (nucleolar complex protein 2 homolog)
- LOC4349477 (uncharacterized LOC4349477)
- LOC4349548 (uncharacterized LOC4349548)
- LOC4350837 (notchless protein homolog)
- LOC4351580 (nucleolar complex protein 2 homolog)
- LOC4352809 (GTPase LSG1-2)
- LOC9270809 (uncharacterized LOC9270809)
- Os05g0506900
- Os06g0142050

MapMan bin: Protein biosynthesis > ribosome biogenesis > large ribosomal subunit (LSU)
Identifier: 17.1.2
Parent bin: Protein biosynthesis > ribosome biogenesis
Child terms with annotated genes: Protein biosynthesis > ribosome biogenesis > large ribosomal subunit (LSU) > LSU proteome (113); Protein biosynthesis > ribosome biogenesis > large ribosomal subunit (LSU) > LSU processome (41)
